Organism: Parasedimentitalea marina W43, genome GCF_004006175.1 (Alphaproteobacteria); 39 of 67 orthologous groups of one pathway present.

- DusA, tRNA-dihydrouridine synthase (COG0042; EC 1.3.1.91): EBB79_RS09220 (WP_127748629.1, 337 aa), EBB79_RS09945 (WP_127748744.1, 328 aa)
  (1) 5,6-dihydrouridine(20) in tRNA + NADP(+) = uridine(20) in tRNA + NADPH + H(+). (2) 5,6-dihydrouridine(20) in tRNA + NAD(+) = uridine(20) in tRNA + NADH + H(+)
- MiaA, tRNA A37 N6-isopentenylltransferase MiaA (COG0324; EC 2.5.1.75): EBB79_RS10870 (WP_127748913.1, 287 aa)
  adenosine(37) in tRNA + dimethylallyl diphosphate = N(6)-dimethylallyladenosine(37) in tRNA + diphosphate
- MiaB, tRNA A37 methylthiotransferase MiaB (COG0621; EC 2.8.4.3): EBB79_RS15490 (WP_127751025.1, 468 aa), EBB79_RS16755 (WP_127749958.1, 440 aa), EBB79_RS19715 (WP_127750523.1, 418 aa)
  N(6)-dimethylallyladenosine(37) in tRNA + (sulfur carrier)-SH + AH2 + 2 S-adenosyl-L-methionine = 2-methylsulfanyl-N(6)-dimethylallyladenosine(37) in tRNA + (sulfur carrier)-H + 5'-deoxyadenosine + L-methionine + A + S-adenosyl-L-homocysteine + 2 H(+)
- TsaB, tRNA A37 threonylcarbamoyladenosine modification protein TsaB (COG1214): EBB79_RS02365 (WP_127747303.1, 199 aa)
- TsaC, tRNA A37 threonylcarbamoyladenosine synthetase subunit TsaC/SUA5/YrdC (COG0009; EC 2.7.7.87): EBB79_RS01930 (WP_127747219.1, 316 aa)
  L-threonine + hydrogencarbonate + ATP = L-threonylcarbamoyladenylate + diphosphate + H2O
- TsaD, tRNA A37 threonylcarbamoyltransferase TsaD (COG0533; EC 2.3.1.234): EBB79_RS20570 (WP_127750684.1, 365 aa)
  L-threonylcarbamoyladenylate + adenosine(37) in tRNA = N(6)-L-threonylcarbamoyladenosine(37) in tRNA + AMP + H(+)
- TsaE, tRNA A37 threonylcarbamoyladenosine biosynthesis protein TsaE (COG0802): EBB79_RS20505 (WP_127750671.1, 159 aa)
- TrmB, tRNA G46 N7-methylase TrmB (COG0220; EC 2.1.1.33): EBB79_RS16705 (WP_127749950.1, 255 aa), EBB79_RS18265 (WP_127750258.1, 529 aa)
  guanosine(46) in tRNA + S-adenosyl-L-methionine = N(7)-methylguanosine(46) in tRNA + S-adenosyl-L-homocysteine
- TrmD, tRNA G37 N-methylase TrmD (COG0336; EC 2.1.1.228): EBB79_RS00790 (WP_127747014.1, 269 aa)
  guanosine(37) in tRNA + S-adenosyl-L-methionine = N(1)-methylguanosine(37) in tRNA + S-adenosyl-L-homocysteine + H(+)
- MnmA, tRNA U34 2-thiouridine synthase MnmA/TrmU, contains the PP-loop ATPase domain (COG0482; EC 2.8.1.13): EBB79_RS10800 (WP_127748901.1, 381 aa)
  S-sulfanyl-L-cysteinyl-[protein] + uridine(34) in tRNA + AH2 + ATP = 2-thiouridine(34) in tRNA + L-cysteinyl-[protein] + A + AMP + diphosphate + H(+)
- MnmC, tRNA U34 5-methylaminomethyl-2-thiouridine-forming methyltransferase MnmC (COG4121; EC 2.1.1.61): EBB79_RS18345 (WP_127750273.1, 222 aa)
  5-aminomethyl-2-thiouridine(34) in tRNA + S-adenosyl-L-methionine = 5-methylaminomethyl-2-thiouridine(34) in tRNA + S-adenosyl-L-homocysteine + H(+)
- MnmE, tRNA U34 5-carboxymethylaminomethyl modifying GTPase MnmE/TrmE (COG0486): EBB79_RS20400 (WP_127750651.1, 428 aa)
- MnmG, tRNA U34 5-carboxymethylaminomethyl modifying enzyme MnmG/GidA (COG0445): EBB79_RS20395 (WP_127750650.1, 624 aa)
- PcnB, tRNA nucleotidyltransferase/poly(A) polymerase (COG0617; EC 2.7.7.72): EBB79_RS20265 (WP_127750625.1, 384 aa)
  a tRNA precursor + 2 CTP + ATP = a tRNA with a 3' CCA end + 3 diphosphate
- QueA, S-adenosylmethionine:tRNA-ribosyltransferase-isomerase (queuine synthetase) (COG0809; EC 2.4.99.17): EBB79_RS11910 (WP_127749098.1, 348 aa)
  7-aminomethyl-7-carbaguanosine(34) in tRNA + S-adenosyl-L-methionine = epoxyqueuosine(34) in tRNA + adenine + L-methionine + 2 H(+)
- QueC, 7-cyano-7-deazaguanine synthase (queuosine biosynthesis) (COG0603; EC 6.3.4.20): EBB79_RS09070 (WP_127748603.1, 230 aa)
  7-carboxy-7-carbaguanine + NH4(+) + 2 ATP = 7-cyano-7-carbaguanine + 2 AMP + 2 diphosphate + 2 H(+)
- QueD, 6-pyruvoyl-tetrahydropterin synthase (COG0720; EC 4.1.2.50): EBB79_RS09065 (WP_127748602.1, 118 aa)
  7,8-dihydroneopterin 3'-triphosphate + H2O = 6-carboxy-5,6,7,8-tetrahydropterin + triphosphate + acetaldehyde + 2 H(+)
- QueE, 7-carboxy-7-deazaguanine synthase NrdG/QueE (COG0602; EC:4.3.99.3): EBB79_RS09060 (WP_127748601.1, 239 aa)
  6-carboxy-5,6,7,8-tetrahydropterin + H(+) = 7-carboxy-7-carbaguanine + NH4(+)
- QueFC, NADPH-dependent 7-cyano-7-deazaguanine reductase QueF, C-terminal domain (COG0780; EC 1.7.1.13): EBB79_RS09055 (WP_127748600.1, 155 aa)
  7-aminomethyl-7-carbaguanine + 2 NADP(+) = 7-cyano-7-carbaguanine + 2 NADPH + 3 H(+)
- QueG, Epoxyqueuosine reductase QueG (queuosine biosynthesis) (COG1600; EC 1.17.99.6): EBB79_RS01505 (WP_127747149.1, 219 aa), EBB79_RS01670 (WP_127747176.1, 1070 aa), EBB79_RS14565 (WP_127749561.1, 392 aa), EBB79_RS19900 (WP_127750558.1, 350 aa)
  epoxyqueuosine(34) in tRNA + AH2 = queuosine(34) in tRNA + A + H2O
- SelU, tRNA 2-selenouridine synthase SelU, contains rhodanese domain (COG2603; EC 2.5.1.-): EBB79_RS07415 (WP_127748312.1, 353 aa)
- SpoU, tRNA G18 (ribose-2'-O)-methylase SpoU (COG0566; EC 2.1.1.34): EBB79_RS05880 (WP_127748035.1, 258 aa)
  guanosine(18) in tRNA + S-adenosyl-L-methionine = 2'-O-methylguanosine(18) in tRNA + S-adenosyl-L-homocysteine + H(+)
- TadA, tRNA(Arg) A34 adenosine deaminase TadA (COG0590; EC 3.5.4.33): EBB79_RS13890 (WP_127749442.1, 149 aa)
  adenosine(34) in tRNA + H2O + H(+) = inosine(34) in tRNA + NH4(+)
- RluF, tRNA(Tyr)-35 pseudouridylate synthase RluF (COG1187): EBB79_RS09855 (WP_127748729.1, 196 aa), EBB79_RS13895 (WP_127749443.1, 342 aa)
- Tgt, Queuine/archaeosine tRNA-ribosyltransferase (COG0343; EC 2.4.2.29): EBB79_RS06950 (WP_127748228.1, 376 aa)
  7-aminomethyl-7-carbaguanine + guanosine(34) in tRNA = 7-aminomethyl-7-carbaguanosine(34) in tRNA + guanine
- TilS, tRNA(Ile)-lysidine synthase TilS/MesJ or tRNA-C32 2-thiocytidine synthase TtcA (COG0037; EC 6.3.4.19;EC 2.8.1.-): EBB79_RS01545 (WP_127747156.1, 298 aa), EBB79_RS04215 (WP_127747732.1, 412 aa)
  cytidine(34) in tRNA(Ile2) + L-lysine + ATP = lysidine(34) in tRNA(Ile2) + AMP + diphosphate + H(+)
- Trm4, tRNA-C34 or C48 C5-methylase Trm4/Trm9 (COG0144; EC:2.1.1.229;EC 2.1.1.-): EBB79_RS10165 (WP_127748784.1, 392 aa), EBB79_RS18995 (WP_127750389.1, 428 aa)
  5-(carboxymethyl)uridine(34) in tRNA + S-adenosyl-L-methionine = 5-(2-methoxy-2-oxoethyl)uridine(34) in tRNA + S-adenosyl-L-homocysteine
- Trm7, tRNA-C32/G34 (ribose-2'-O)-methylase Trm7 (COG0293; EC 2.1.1.205): EBB79_RS10590 (WP_127748862.1, 238 aa)
  cytidine(32)/guanosine(34) in tRNA + 2 S-adenosyl-L-methionine = 2'-O-methylcytidine(32)/2'-O-methylguanosine(34) in tRNA + 2 S-adenosyl-L-homocysteine + 2 H(+)
- TrmA, tRNA/tmRNA/rRNA uracil-C5-methylase, TrmA/RlmC/RlmD family (COG2265; EC 2.1.1.35;EC 2.1.1.189;EC 2.1.1.190): EBB79_RS20250 (WP_127750622.1, 415 aa)
  uridine(54) in tRNA + S-adenosyl-L-methionine = 5-methyluridine(54) in tRNA + S-adenosyl-L-homocysteine + H(+); uridine(747) in 23S rRNA + S-adenosyl-L-methionine = 5-methyluridine(747) in 23S rRNA + S-adenosyl-L-homocysteine + H(+); uridine(1939) in 23S rRNA + S-adenosyl-L-methionine = 5-methyluridine(1939) in 23S rRNA + S-adenosyl-L-homocysteine + H(+)
- TrmFO, Folate-dependent tRNA-U54 methylase TrmFO/GidA (COG1206; EC 2.1.1.74): EBB79_RS10760 (WP_127748893.1, 447 aa)
  (1) uridine(54) in tRNA + (6R)-5,10-methylene-5,6,7,8-tetrahydrofolate + NADH + H(+) = 5-methyluridine(54) in tRNA + (6S)-5,6,7,8-tetrahydrofolate + NAD(+). (2) uridine(54) in tRNA + (6R)-5,10-methylene-5,6,7,8-tetrahydrofolate + NADPH + H(+) = 5-methyluridine(54) in tRNA + (6S)-5,6,7,8-tetrahydrofolate + NADP(+)
- TrmJ, tRNA-C32,U32 (ribose-2'-O)-methylase TrmJ or a related methyltransferase (COG0565; EC 2.1.1.200): EBB79_RS10090 (WP_127748771.1, 249 aa)
  (1) cytidine(32) in tRNA + S-adenosyl-L-methionine = 2'-O-methylcytidine(32) in tRNA + S-adenosyl-L-homocysteine + H(+). (2) uridine(32) in tRNA + S-adenosyl-L-methionine = 2'-O-methyluridine(32) in tRNA + S-adenosyl-L-homocysteine + H(+)
- Dcm, tRNA-C38 C5-methylase DNMT2/TRDMT1 (COG0270; EC 2.1.1.204): EBB79_RS05995 (WP_127748055.1, 319 aa)
  cytidine(38) in tRNA + S-adenosyl-L-methionine = 5-methylcytidine(38) in tRNA + S-adenosyl-L-homocysteine + H(+)
- CmoM, tRNA-U34 5-carboxymethoxyuridine methylase CmoM (COG2227; EC:2.1.1.-): EBB79_RS01015 (WP_238704967.1, 198 aa), EBB79_RS02200 (WP_127747265.1, 266 aa), EBB79_RS06645 (WP_127748175.1, 348 aa), EBB79_RS11885 (WP_127749093.1, 186 aa), EBB79_RS17115 (WP_127750017.1, 219 aa), EBB79_RS20185 (WP_127750609.1, 247 aa)
- TapT, tRNA-U47 aminocarboxypropyltransferase TapT (COG1187; EC:2.5.1.25): EBB79_RS09855 (WP_127748729.1, 196 aa), EBB79_RS13895 (WP_127749443.1, 342 aa)
  a uridine in tRNA + S-adenosyl-L-methionine = a 3-[(3S)-3-amino-3-carboxypropyl]uridine in tRNA + S-methyl-5'-thioadenosine + H(+)
- TrmL, tRNA(Leu) C34 or U34 (ribose-2'-O)-methylase TrmL, contains SPOUT domain (COG0219; EC 2.1.1.207): EBB79_RS01620 (WP_127747166.1, 157 aa)
  (1) cytidine(34) in tRNA + S-adenosyl-L-methionine = 2'-O-methylcytidine(34) in tRNA + S-adenosyl-L-homocysteine + H(+). (2) 5-carboxymethylaminomethyluridine(34) in tRNA(Leu) + S-adenosyl-L-methionine = 5-carboxymethylaminomethyl-2'-O-methyluridine(34) in tRNA(Leu) + S-adenosyl-L-homocysteine + H(+)
- TrmN6, tRNA1(Val) A37 N6-methylase TrmN6 (COG4123; EC 2.1.1.223): EBB79_RS02060 (WP_127747241.1, 257 aa)
  adenosine(37) in tRNA1(Val) + S-adenosyl-L-methionine = N(6)-methyladenosine(37) in tRNA1(Val) + S-adenosyl-L-homocysteine + H(+)
- Trm14, tRNA-G6 N2-methylase Trm14 (COG0116; EC 2.1.1.256): EBB79_RS15800 (WP_127751033.1, 372 aa)
  guanosine(6) in tRNA + S-adenosyl-L-methionine = N(2)-methylguanosine(6) in tRNA + S-adenosyl-L-homocysteine + H(+)
- TruA, tRNA-U38,U39,U40 pseudouridine synthase TruA (COG0101; EC 5.4.99.12): EBB79_RS15670 (WP_127749765.1, 255 aa)
  uridine(38/39/40) in tRNA = pseudouridine(38/39/40) in tRNA
- TruB, tRNA-U55 pseudouridine synthase TruB (COG0130; EC 5.4.99.25): EBB79_RS19050 (WP_127750399.1, 303 aa)
  uridine(55) in tRNA = pseudouridine(55) in tRNA
Not found in this genome: MiaE (COG4445), TcdA (COG1179), Bud32 (COG3642), Pcc1 (COG2892), Trm11 (COG1041), CCA1 (COG1746), Cgi121 (COG1617), Gcd14 (COG2519), Pus10 (COG1258), SEN2 (COG1676), Tan1 (COG1818), Thg1 (COG4021), TiaS (COG1571), TmcA (COG1444), TmcAL (COG1323), Trl1 (COG5324), Trm5 (COG2520), CmoB (COG0500), TrmK (COG2384), TrmO (COG1720), TrmR (COG4122), TrmY (COG1901), Trm1 (COG1867), Trm10 (COG2419), TruD (COG0585), Tyw1 (COG0731), Tyw3 (COG1590),  (COG2117)

Pathway or system: tRNA modification.
